Nitrogen metabolism in Cocos nucifera

Class: Energy metabolism. Proteins placed by automatic annotation (unreviewed entries).

Member: glutamate synthase (NADH) (EC 1.4.1.14). Genes: COCNU_03G013130 (A0A8K0I417)
  2 L-glutamate + NAD(+) = L-glutamine + 2-oxoglutarate + NADH + H(+) [RHEA:13753]
Other members. Genes: COCNU_02G017880 (A0A8K0MXF4)
